# Kcnc1
Organism: Rattus norvegicus (translated from human by orthology)
Identifier: P25122
Protein name: Voltage-gated potassium channel KCNC1

Regulation collected from pathway and interaction resources:
Phosphorylation at Ser503 by Prkcg [PhosphoSite]; Prkca [PhosphoSite]; Prkce [PhosphoSite]; Prkcb [PhosphoSite]
Binding partners, no direction known: Kcnc1 [HINT, HPRD; PMID 35840580, 36741467, 37812700, 38514618, 7559593]